CTP biosynthesis via de novo pathway in Pseudarcicella hirudinis

Class: Pyrimidine metabolism. Proteins placed by automatic annotation (unreviewed entries).

Sub-pathway: UDP from UMP (UMPK route)
Step 1 of 1: UMP kinase (EC 2.7.4.22). Genes: pyrH (SAMN04515674_12250, A0A1I5YXA0)
  UMP + ATP = UDP + ADP [RHEA:24400]

Sub-pathway: CTP from UDP
Step 2 of 2: CTP synthase (glutamine hydrolyzing) (EC 6.3.4.2). Genes: pyrG (SAMN04515674_101307, A0A1I5MH04)
  UTP + L-glutamine + ATP + H2O = CTP + L-glutamate + ADP + phosphate + 2 H(+) [RHEA:26426]
  UTP + NH4(+) + ATP = CTP + ADP + phosphate + 2 H(+) [RHEA:16597]
  L-glutamine + H2O = L-glutamate + NH4(+) [RHEA:15889]
